Phenylalanine metabolism - Serpentinimonas maccroryi
KEGG pathway cbab00360
Organism: Serpentinimonas maccroryi (Prokaryotes > Bacteria > Betaproteobacteria > Serpentinimonas)
Derived from the reference map by orthology, which does not show that the pathway is active here.
Class: Metabolism > Amino acid metabolism

Reactions:
  trans-Cinnamate => cis-3-(3-Carboxyethenyl)-3,5-cyclohexadiene-1,2-diol. trans-Cinnamate + Oxygen + NADH + H+ <=> cis-3-(3-Carboxyethenyl)-3,5-cyclohexadiene-1,2-diol + NAD+ (R06783, EC 1.14.12.19). Catalysed by 3-phenylpropionate/trans-cinnamate dioxygenase ferredoxin reductase component: SMCB_0826.
  5-Carboxy-2-pentenoyl-CoA => (3S)-3-Hydroxyadipyl-CoA. 5-Carboxy-2-pentenoyl-CoA + H2O <=> (3S)-3-Hydroxyadipyl-CoA (R06942, EC 4.2.1.17). Catalysed by enoyl-CoA hydratase: paaG (SMCB_0207).
  (3S)-3-Hydroxyadipyl-CoA => 3-Oxoadipyl-CoA. (3S)-3-Hydroxyadipyl-CoA + NAD+ <=> 3-Oxoadipyl-CoA + NADH + H+ (R06941, EC 1.1.1.157). Catalysed by 3-hydroxybutyryl-CoA dehydrogenase: SMCB_0112.
  Phenylpropanoate => cis-3-(Carboxy-ethyl)-3,5-cyclo-hexadiene-1,2-diol. Phenylpropanoate + Oxygen + NADH + H+ <=> cis-3-(Carboxy-ethyl)-3,5-cyclo-hexadiene-1,2-diol + NAD+ (R06782, EC 1.14.12.19). Catalysed by 3-phenylpropionate/trans-cinnamate dioxygenase ferredoxin reductase component: SMCB_0826.
  Phenylpyruvate <=> L-Phenylalanine. L-Phenylalanine + 2-Oxoglutarate <=> Phenylpyruvate + L-Glutamate (R00694, EC 2.6.1.57, 2.6.1.9). Catalysed by histidinol-phosphate aminotransferase: SMCB_0330, hisC (SMCB_1852); aromatic-amino-acid transaminase: aspC (SMCB_1265).
  D-Phenylalanine => Phenylpyruvate. D-Phenylalanine + H2O + Quinone <=> Phenylpyruvate + Ammonia + Hydroquinone (R01374, EC 1.4.5.1). Catalysed by D-amino-acid dehydrogenase: SMCB_2163, SMCB_0070.
  Phenylpyruvate => 2-Hydroxyphenylacetate. Phenylpyruvate + Oxygen <=> 2-Hydroxyphenylacetate + CO2 (R01372, EC 1.13.11.27). Catalysed by 4-hydroxyphenylpyruvate dioxygenase: SMCB_1924.
  D-Phenylalanine <=> Phenylpyruvate. D-Phenylalanine + 2-Oxoglutarate <=> Phenylpyruvate + D-Glutamate (R01582, EC 2.6.1.21). Catalysed by D-alanine transaminase: dat (SMCB_1589).
  2-Phenylacetamide => Phenylacetic acid. 2-Phenylacetamide + H2O <=> Phenylacetic acid + Ammonia (R02540, EC 3.5.1.4). Catalysed by amidase: SMCB_0979.
  L-Phenylalanine => 2-Phenylacetamide. L-Phenylalanine + Oxygen <=> 2-Phenylacetamide + CO2 (R00698, EC 1.11.1.21). Catalysed by catalase-peroxidase: SMCB_1747.
